A KEGG organism pathway
Organism: Salpingoeca rosetta (Eukaryotes > Protists > other Opisthokonta > Choanoflagellates)
Projected from a reference pathway through KEGG orthologs, so not all of it need apply to this organism.

Reactions:
Phosphatidylcholine <=> Arachidonate. Phosphatidylcholine + H2O <=> 1-Acyl-sn-glycero-3-phosphocholine + Arachidonate (R01317, EC 3.1.1.4). Catalysed by TAG lipase / steryl ester hydrolase / phospholipase A2 / LPA acyltransferase: PTSG_09434.
Prostaglandin H2 <=> Prostaglandin E2 (R02265, EC 5.3.99.3). Catalysed by microsomal prostaglandin-E synthase 2: PTSG_04116.
Prostaglandin E2 => Prostaglandin F2alpha. Prostaglandin F2alpha + NADP+ <=> Prostaglandin E2 + NADPH + H+ (R02581, EC 1.1.1.184, 1.1.1.189). Catalysed by carbonyl reductase 1: PTSG_00844, PTSG_09068, PTSG_09069.
Prostaglandin H2 <=> Prostaglandin D2 (R02266, EC 5.3.99.2). Catalysed by prostaglandin-H2 D-isomerase / glutathione transferase: PTSG_00358.
Leukotriene A4 => Leukotriene B4. Leukotriene A4 + H2O <=> Leukotriene B4 (R03057, EC 3.3.2.6). Catalysed by leukotriene-A4 hydrolase: PTSG_12699.
Leukotriene C4 => Leukotriene D4. Leukotriene C4 + H2O <=> Leukotriene D4 + L-Glutamate (R09875, EC 3.4.19.14). Catalysed by gamma-glutamyltranspeptidase / glutathione hydrolase / leukotriene-C4 hydrolase: PTSG_06595.

The pathway described above: Arachidonic acid metabolism - Salpingoeca rosetta
KEGG pathway sre00590
Class: Metabolism > Lipid metabolism
